One subsystem of Gut microbiome atlas model msp_0348, a genome-scale metabolic model of unclassified Catabacter (metagenomic species pangenome msp_0348): 36 reactions.
The model file names no subsystems; reactions are grouped by the subsystem or pathway that their identifiers have in BiGG, VMH, KEGG or MetaCyc, so a group may be only a fragment of its pathway.

- ATP + Acetyl-CoA + H2CO3 ⇌ ADP + Phosphate + H+ + Malonyl-CoA in the cytosol. Acetyl-CoA:carbon-dioxide ligase (ADP-forming) (EC 6.4.1.2), no gene assigned.
- Malonyl-CoA + ACP ⇌ CoA + Malonyl-acyl-carrierprotein- in the cytosol. malonyl-ACP:[acyl-carrier-protein] transferase (EC 2.3.1.0, 2.3.1.39, 2.3.1.85, 2.3.1.86), no gene assigned.
- H+ + Octanoyl-ACP + Malonyl-acyl-carrierprotein- → CO2 + 3-oxodecanoyl-acp + ACP in the cytosol. Octanoyl-[acyl-carrier protein]:malonyl-[acyl-carrier-protein] (EC 2.3.1.41, 2.3.1.85, 2.3.1.86, 2.3.1.179, 2.3.1.180), no gene assigned.
- NADPH + H+ + 3-oxodecanoyl-acp → NADP + (R)-3-Hydroxydecanoyl-[acyl-carrier protein] in the cytosol. (3R)-3-Hydroxydecanoyl-[acyl-carrier-protein]:NADP+ oxidoreductase (EC 1.1.1.100, 2.3.1.85, 2.3.1.86), no gene assigned.
- (R)-3-Hydroxydecanoyl-[acyl-carrier protein] ⇌ H2O + (2E)-Decenoyl-[acp] in the cytosol. (3R)-3-Hydroxybutanoyl-[acyl-carrier-protein] hydro-lyase (EC 2.3.1.85, 2.3.1.86, 4.2.1.58, 4.2.1.60, 4.2.1.61), no gene assigned.
- NADH + H+ + (2E)-Decenoyl-[acp] → NAD + Decanoyl-ACP in the cytosol. Decanoyl-[acyl-carrier protein]:malonyl-CoA (EC 1.3.1.9, 2.3.1.86), no gene assigned.
- H+ + Decanoyl-ACP + Malonyl-acyl-carrierprotein- → CO2 + 3-oxododecanoyl-acp + ACP in the cytosol. Decanoyl-[acyl-carrier protein]:malonyl-[acyl-carrier-protein] (EC 2.3.1.41, 2.3.1.85, 2.3.1.86, 2.3.1.179, 2.3.1.180), no gene assigned.
- NADPH + H+ + 3-oxododecanoyl-acp → NADP + D-3-Hydroxydodecanoyl-[acp] in the cytosol. (3R)-3-Hydroxydodecanoyl-[acyl-carrier-protein]:NADP+ oxidoreductase (EC 1.1.1.100, 2.3.1.85, 2.3.1.86), no gene assigned.
- D-3-Hydroxydodecanoyl-[acp] ⇌ H2O + (2E)-Dodecenoyl-[acp] in the cytosol. (3R)-3-Hydroxybutanoyl-[acyl-carrier-protein] hydro-lyase (EC 2.3.1.85, 2.3.1.86, 4.2.1.58, 4.2.1.60, 4.2.1.61), no gene assigned.
- NADH + H+ + (2E)-Dodecenoyl-[acp] → NAD + Dodecanoyl-ACP in the cytosol. Dodecanoyl-[acyl-carrier protein]:malonyl-CoA (EC 1.3.1.9, 2.3.1.86), no gene assigned.
- H+ + Dodecanoyl-ACP + Malonyl-acyl-carrierprotein- → CO2 + 3-oxotetradecanoyl-acp + ACP in the cytosol. dodecanoyl-[acyl-carrier-protein]:malonyl-[acyl-carrier-protein] (EC 2.3.1.41, 2.3.1.85, 2.3.1.86, 2.3.1.179, 2.3.1.180), no gene assigned.
- NADPH + H+ + 3-oxotetradecanoyl-acp → NADP + HMA in the cytosol. (3R)-3-Hydroxytetradecanoyl-[acyl-carrier-protein]:NADP+ (EC 1.1.1.100, 2.3.1.85, 2.3.1.86), no gene assigned.
- HMA ⇌ H2O + (2E)-Tetradecenoyl-[acp] in the cytosol. (3R)-3-Hydroxypalmitoyl-[acyl-carrier-protein] hydro-lyase (EC 2.3.1.85, 2.3.1.86, 4.2.1.61), no gene assigned.
- NADH + H+ + (2E)-Tetradecenoyl-[acp] → NAD + Myristoyl-ACP in the cytosol. Tetradecanoyl-[acyl-carrier protein]:malonyl-CoA (EC 1.3.1.9, 2.3.1.86), no gene assigned.
- H+ + Myristoyl-ACP + Malonyl-acyl-carrierprotein- → CO2 + 3-oxohexadecanoyl-acp + ACP in the cytosol. Tetradecanoyl-[acyl-carrier protein]:malonyl-[acyl-carrier-protein] (EC 2.3.1.41, 2.3.1.85, 2.3.1.86, 2.3.1.179, 2.3.1.180), no gene assigned.
- NADPH + H+ + 3-oxohexadecanoyl-acp → NADP + R-3-hydroxypalmitoyl-acyl-carrierprotein- in the cytosol. (3R)-3-Hydroxypalmitoyl-[acyl-carrier-protein]:NADP+ oxidoreductase (EC 1.1.1.100, 2.3.1.85, 2.3.1.86), no gene assigned.
- R-3-hydroxypalmitoyl-acyl-carrierprotein- ⇌ H2O + (2E)-Hexadecenoyl-[acp] in the cytosol. (3R)-3-Hydroxypalmitoyl-[acyl-carrier-protein] hydro-lyase (EC 2.3.1.85, 2.3.1.86, 4.2.1.61), no gene assigned.
- NADH + H+ + (2E)-Hexadecenoyl-[acp] → NAD + hexadecanoyl-acp in the cytosol. Hexadecanoyl-[acyl-carrier protein]:malonyl-CoA (EC 1.3.1.9, 2.3.1.86), no gene assigned.
- H2O + Dodecanoyl-ACP → H+ + ddca + ACP in the cytosol. Dodecanoyl-[acyl-carrier-protein] hydrolase (EC 3.1.2.21, 3.1.2.14), no gene assigned.
- H2O + Decanoyl-ACP → H+ + Decanoate + ACP in the cytosol. fatty-acyl-ACP hydrolase (EC 3.1.2.14, 3.1.2.-), no gene assigned.
- H+ + Butyryl-ACP + Malonyl-acyl-carrierprotein- → CO2 + 3-Oxohexanoyl-[acp] + ACP in the cytosol. butyryl-[acyl-carrier protein]:malonyl-[acyl-carrier-protein] (EC 2.3.1.41, 2.3.1.85, 2.3.1.86, 2.3.1.179, 2.3.1.180), no gene assigned.
- NADPH + H+ + 3-Oxohexanoyl-[acp] → NADP + D-3-Hydroxyhexanoyl-[acp] in the cytosol. (3R)-3-Hydroxyhexanoyl-[acyl-carrier-protein]:NADP+ oxidoreductase (EC 1.1.1.100, 2.3.1.85, 2.3.1.86), no gene assigned.
- D-3-Hydroxyhexanoyl-[acp] ⇌ H2O + (2E)-Hexenoyl-[acp] in the cytosol. (3R)-3-Hydroxybutanoyl-[acyl-carrier-protein] hydro-lyase (EC 2.3.1.85, 2.3.1.86, 4.2.1.58), no gene assigned.
- NADH + H+ + (2E)-Hexenoyl-[acp] → NAD + Hexanoyl-ACP in the cytosol. Hexanoyl-[acyl-carrier protein]:malonyl-CoA (EC 1.3.1.9, 2.3.1.86), no gene assigned.
- H+ + Hexanoyl-ACP + Malonyl-acyl-carrierprotein- → CO2 + 3-oxooctanoyl-acp + ACP in the cytosol. hexanoyl-[acyl-carrier protein]:malonyl-[acyl-carrier-protein] (EC 2.3.1.41, 2.3.1.85, 2.3.1.86, 2.3.1.179, 2.3.1.180), no gene assigned.
- NADPH + H+ + 3-oxooctanoyl-acp → NADP + (R)-3-Hydroxyoctanoyl-[acyl-carrier protein] in the cytosol. (3R)-3-Hydroxyoctanoyl-[acyl-carrier-protein]:NADP+ oxidoreductase (EC 1.1.1.100, 2.3.1.85, 2.3.1.86), no gene assigned.
- (R)-3-Hydroxyoctanoyl-[acyl-carrier protein] ⇌ H2O + (2E)-Octenoyl-[acp] in the cytosol. (3R)-3-Hydroxybutanoyl-[acyl-carrier-protein] hydro-lyase (EC 2.3.1.85, 2.3.1.86, 4.2.1.58, 4.2.1.59, 4.2.1.61), no gene assigned.
- NADH + H+ + (2E)-Octenoyl-[acp] → NAD + Octanoyl-ACP in the cytosol. Octanoyl-[acyl-carrier protein]:malonyl-CoA (EC 1.3.1.9, 2.3.1.86), no gene assigned.
- H2O + Octanoyl-ACP → H+ + octanoate + ACP in the cytosol. fatty-acyl-ACP hydrolase (EC 3.1.2.14, 3.1.2.-), no gene assigned.
- H+ + Malonyl-acyl-carrierprotein- + Acetyl-ACP → CO2 + Acetoacetyl-ACP + ACP in the cytosol. Acyl-[acyl-carrier-protein]:malonyl-[acyl-carrier-protein] (EC 2.3.1.41, 2.3.1.85, 2.3.1.86, 2.3.1.179, 2.3.1.180), no gene assigned.
- NADP + (R)-3-Hydroxybutanoyl-[acyl-carrier protein] ⇌ NADPH + H+ + Acetoacetyl-ACP in the cytosol. (3R)-3-Hydroxybutanoyl-[acyl-carrier protein]:NADP+ oxidoreductase (EC 1.1.1.100, 2.3.1.85, 2.3.1.86), no gene assigned.
- (R)-3-Hydroxybutanoyl-[acyl-carrier protein] ⇌ H2O + But-2-enoyl-[acyl-carrier protein] in the cytosol. (3R)-3-Hydroxybutanoyl-[acyl-carrier-protein] hydro-lyase (EC 4.2.1.58), no gene assigned.
- NADH + H+ + But-2-enoyl-[acyl-carrier protein] → NAD + Butyryl-ACP in the cytosol. Butyryl-[acyl-carrier protein]:malonyl-CoA (EC 1.3.1.9, 2.3.1.86), no gene assigned.
- NADPH + H+ + 3-Oxostearoyl-[acp] → NADP + 3-Hydroxystearoyl-[acp] in the cytosol. 3oxoacyl-acp reductase (c18:0) (EC 1.1.1.100), no gene assigned.
- H2O + (2E)-Octadecenoyl-[acp] → 3-Hydroxystearoyl-[acp] in the cytosol. 3hydroxyacyl-acp dehydratase (c18:0) (EC 4.2.1.-), no gene assigned.
- NADH + H+ + (2E)-Octadecenoyl-[acp] → NAD + Stearoyl-[acyl-carrier protein] in the cytosol. rxn07579 (EC 1.3.1.-), no gene assigned.

Subsystem: Fatty acid biosynthesis